Organism: Roseivivax lentus. Proteins placed by automatic annotation (unreviewed entries).

Sub-pathway: succinyl-CoA from propanoyl-CoA
Step 1 of 3: propionyl-CoA carboxylase (EC 6.4.1.3). Genes: SAMN05421759_103155 (A0A1N7LTU8)
  propanoyl-CoA + hydrogencarbonate + ATP = (S)-methylmalonyl-CoA + ADP + phosphate + H(+) [RHEA:23720]

Pathway: propanoyl-CoA degradation (metabolic intermediate metabolism) in Roseivivax lentus.
